Sphingolipid metabolism in Sylvia borin

Class: Lipid metabolism. Proteins placed by automatic annotation (unreviewed entries).

Member: sphingomyelin phosphodiesterase (EC 3.1.4.12). Genes: Smpd3 (SYLBOR_R07664, A0A7L1FCX6)
  a sphingomyelin + H2O = phosphocholine + an N-acylsphing-4-enine + H(+) [RHEA:19253]
  an N-(acyl)-sphingosylphosphocholine + H2O = an N-acyl-sphingoid base + phosphocholine + H(+) [RHEA:45300]
  1-hexadecanoyl-sn-glycero-3-phosphocholine + H2O = 1-hexadecanoyl-sn-glycerol + phosphocholine + H(+) [RHEA:41119]
  1-O-octadecyl-sn-glycero-3-phosphocholine + H2O = 1-O-octadecyl-sn-glycerol + phosphocholine + H(+) [RHEA:39923]
  a sphingosylphosphocholine + H2O = a sphingoid base + phosphocholine + H(+) [RHEA:45296]
  N-(hexadecanoyl)-sphing-4-enine-1-phosphocholine + H2O = N-hexadecanoylsphing-4-enine + phosphocholine + H(+) [RHEA:45644]
  N-(tetracosanoyl)-sphing-4-enine-1-phosphocholine + H2O = N-tetracosanoyl-sphing-4-enine + phosphocholine + H(+) [RHEA:45324]
  N-(15Z-tetracosenoyl)sphing-4-enine-1-phosphocholine + H2O = N-(15Z-tetracosenoyl)-sphing-4-enine + phosphocholine + H(+) [RHEA:45320]
Member: ceramidase (EC 3.5.1.23). Genes: Acer3 (SYLBOR_R06712, A0A7L1EX74), Acer2 (SYLBOR_R04129, A0A7L1F715)
  an N-acylsphing-4-enine + H2O = sphing-4-enine + a fatty acid [RHEA:20856]
  N-(9Z-octadecenoyl)-sphing-4-enine + H2O = sphing-4-enine + (9Z)-octadecenoate [RHEA:41299]
  an N-acylsphinganine + H2O = sphinganine + a fatty acid [RHEA:33551]
Member. Genes: Cers2 (SYLBOR_R05094, A0A7L1FK68), Cers5 (SYLBOR_R06657, A0A7L1FMG5), Cers6 (SYLBOR_R01663, A0A7L1FRK3), Cers4 (SYLBOR_R00862, A0A7L1FRT1)
  sphinganine + octadecanoyl-CoA = N-(octadecanoyl)-sphinganine + CoA + H(+) [RHEA:36547]
Member. Genes: Ugcg (SYLBOR_R08627, A0A7L1FYH5)
  UDP-alpha-D-xylose + an N-acylsphing-4-enine = a beta-D-xylosyl-(1<->1')-N-acylsphing-4-enine + UDP + H(+) [RHEA:70243]
  N-(9Z-octadecenoyl)-sphing-4-enine + UDP-alpha-D-xylose = beta-D-xylosyl-(1<->1')-N-(9Z-octadecenoyl)-sphing-4-enine + UDP + H(+) [RHEA:70247]
Other members. Genes: Sptssb_1 (SYLBOR_R10082, A0A7L1EXR7), Sptssb_0 (SYLBOR_R08560, A0A7L1EXU8)
